Organism: Spizaetus tyrannus. Proteins placed by automatic annotation (unreviewed entries).

Member: aldose 1-epimerase (EC 5.1.3.3). Genes: Galm (SPITYR_R14178, A0A7L0BNN7)
  alpha-D-glucose = beta-D-glucose [RHEA:10264]
  alpha-D-galactose = beta-D-galactose [RHEA:28675]
Member: UDP-glucose--hexose-1-phosphate uridylyltransferase (EC 2.7.7.12). Genes: Galt (SPITYR_R07091, A0A7L0BXB2)
  alpha-D-galactose 1-phosphate + UDP-alpha-D-glucose = alpha-D-glucose 1-phosphate + UDP-alpha-D-galactose [RHEA:13989]
Member: UDP-glucose 4-epimerase (EC 5.1.3.2); UDP-N-acetylglucosamine 4-epimerase (EC 5.1.3.7). Genes: Gale (SPITYR_R04631, A0A7L0CCC8)
  UDP-alpha-D-glucose = UDP-alpha-D-galactose [RHEA:22168]
  UDP-N-acetyl-alpha-D-glucosamine = UDP-N-acetyl-alpha-D-galactosamine [RHEA:20517]

Pathway: galactose metabolism (carbohydrate metabolism) in Spizaetus tyrannus.
